S-adenosyl-L-methionine biosynthesis in Acinetobacter tianfuensis

Class: Amino-acid biosynthesis. Proteins placed by automatic annotation (unreviewed entries).

Sub-pathway: S-adenosyl-L-methionine from L-methionine
Step 1 of 1: methionine adenosyltransferase (EC 2.5.1.6). Genes: metK (D7V32_09490, A0A3A8E8G9)
  L-methionine + ATP + H2O = S-adenosyl-L-methionine + phosphate + diphosphate [RHEA:21080]
